Pathway: Pyruvate metabolism - Sphingobium wenxiniae
KEGG pathway sbd00620
Organism: Sphingobium wenxiniae (Prokaryotes > Bacteria > Alphaproteobacteria > Sphingobium)
Genes are placed on KEGG's reference pathway by orthology. The organism may not use every step.
Class: Metabolism > Carbohydrate metabolism

## Pyruvate oxidation, pyruvate => acetyl-CoA (module M00307, complete in this genome)
1) Pyruvate + Thiamin diphosphate => 2-(alpha-Hydroxyethyl)thiamine diphosphate. Pyruvate + Thiamin diphosphate <=> 2-(alpha-Hydroxyethyl)thiamine diphosphate + CO2 (R00014, EC 1.2.4.1). Catalysed by pyruvate dehydrogenase E1 component subunit alpha: ATN00_16170; pyruvate dehydrogenase E1 component subunit beta: ATN00_16165.
2) 2-(alpha-Hydroxyethyl)thiamine diphosphate + Enzyme N6-(lipoyl)lysine <=> [Dihydrolipoyllysine-residue acetyltransferase] S-acetyldihydrolipoyllysine + Thiamin diphosphate (R03270, EC 1.2.4.1). Catalysed by pyruvate dehydrogenase E1 component subunit alpha: ATN00_16170; pyruvate dehydrogenase E1 component subunit beta: ATN00_16165.
3) [Dihydrolipoyllysine-residue acetyltransferase] S-acetyldihydrolipoyllysine <=> Acetyl-CoA + Enzyme N6-(dihydrolipoyl)lysine. Acetyl-CoA + Enzyme N6-(dihydrolipoyl)lysine <=> CoA + [Dihydrolipoyllysine-residue acetyltransferase] S-acetyldihydrolipoyllysine (R02569, EC 2.3.1.12). Catalysed by pyruvate dehydrogenase E2 component (dihydrolipoyllysine-residue acetyltransferase): ATN00_14290.
  Alternative to steps 1-3: Pyruvate => Acetyl-CoA. Pyruvate + CoA + NAD+ <=> Acetyl-CoA + CO2 + NADH + H+ (R00209, EC 1.2.1.104). Catalysed by pyruvate dehydrogenase E1 component subunit alpha: ATN00_16170; pyruvate dehydrogenase E1 component subunit beta: ATN00_16165; dihydrolipoyl dehydrogenase: ATN00_14280, ATN00_19005; pyruvate dehydrogenase E2 component (dihydrolipoyllysine-residue acetyltransferase): ATN00_14290.
4) Enzyme N6-(dihydrolipoyl)lysine <=> Enzyme N6-(lipoyl)lysine. Enzyme N6-(dihydrolipoyl)lysine + NAD+ <=> Enzyme N6-(lipoyl)lysine + NADH + H+ (R07618, EC 1.8.1.4). Catalysed by dihydrolipoyl dehydrogenase: ATN00_14280, ATN00_19005.

## Phosphate acetyltransferase-acetate kinase pathway, acetyl-CoA => acetate (module M00579, complete in this genome)
1) Acetyl-CoA <=> Acetyl phosphate. Acetyl-CoA + Orthophosphate <=> CoA + Acetyl phosphate (R00230, EC 2.3.1.8). Catalysed by phosphate acetyltransferase: ATN00_14790.
2) Acetyl phosphate <=> Acetate. ATP + Acetate <=> ADP + Acetyl phosphate (R00315, EC 2.7.2.1). Catalysed by acetate kinase: ATN00_14795.

## CAM (Crassulacean acid metabolism), dark (module M00168, complete in this genome)
1) Phosphoenolpyruvate + CO2 => Oxaloacetate. Orthophosphate + Oxaloacetate <=> H2O + Phosphoenolpyruvate + CO2 (R00345, EC 4.1.1.31). Catalysed by phosphoenolpyruvate carboxylase: ATN00_05675.
2) Oxaloacetate <=> (S)-Malate. (S)-Malate + NAD+ <=> Oxaloacetate + NADH + H+ (R00342, EC 1.1.1.37). Catalysed by malate dehydrogenase: ATN00_19025.

## CAM (Crassulacean acid metabolism), light (module M00169, complete in this genome)
1) (S)-Malate <=> Pyruvate + CO2. (S)-Malate + NADP+ <=> Pyruvate + CO2 + NADPH + H+ (R00216, EC 1.1.1.40). Catalysed by malate dehydrogenase (oxaloacetate-decarboxylating)(NADP+): ATN00_03540, ATN00_13390.
2) Pyruvate <=> Phosphoenolpyruvate. ATP + Pyruvate + Orthophosphate <=> AMP + Phosphoenolpyruvate + Diphosphate (R00206, EC 2.7.9.1). Catalysed by pyruvate, orthophosphate dikinase: ATN00_13610.

## Further reactions
  Pyruvate <=> Phosphoenolpyruvate. ATP + Pyruvate + H2O <=> AMP + Phosphoenolpyruvate + Orthophosphate (R00199, EC 2.7.9.2). Catalysed by pyruvate, water dikinase: ATN00_15195.
  Phosphoenolpyruvate => Pyruvate. ATP + Pyruvate <=> ADP + Phosphoenolpyruvate (R00200, EC 2.7.1.40). Catalysed by pyruvate kinase: ATN00_18270.
  Acetyl phosphate => Acetate. Acetyl phosphate + H2O <=> Acetate + Orthophosphate (R00317, EC 3.6.1.7). Catalysed by acylphosphatase: ATN00_14000.
  Acetate <=> Acetyl adenylate. ATP + Acetate <=> Diphosphate + Acetyl adenylate (R00316, EC 6.2.1.1). Catalysed by acetyl-CoA synthetase: ATN00_04160.
  Acetyl adenylate <=> Acetyl-CoA. Acetyl adenylate + CoA <=> AMP + Acetyl-CoA (R00236, EC 6.2.1.1). Catalysed by acetyl-CoA synthetase: ATN00_04160.
  Acetyl-CoA => Acetoacetyl-CoA. 2 Acetyl-CoA <=> CoA + Acetoacetyl-CoA (R00238, EC 2.3.1.16, 2.3.1.9). Catalysed by acetyl-CoA C-acetyltransferase: ATN00_03190, ATN00_09130, ATN00_11710, ATN00_13155, ATN00_13195, ATN00_13435, ATN00_15030, ATN00_17545, ATN00_20990; acetyl-CoA acyltransferase: ATN00_15545.
  Acetyl-CoA => (S)-Malate. (S)-Malate + CoA <=> Acetyl-CoA + H2O + Glyoxylate (R00472, EC 2.3.3.9). Catalysed by malate synthase: ATN00_13400.
  Acetate <=> Acetyl-CoA. Succinyl-CoA + Acetate <=> Acetyl-CoA + Succinate (R10343, EC 2.8.3.18). Catalysed by succinyl-CoA:acetate CoA-transferase: ATN00_14495.
  Acetyl-CoA => Malonyl-CoA. ATP + Acetyl-CoA + HCO3- <=> ADP + Orthophosphate + Malonyl-CoA (R00742, EC 6.4.1.2). Catalysed by acetyl-CoA carboxylase, biotin carboxylase subunit: ATN00_19600; acetyl-CoA carboxylase carboxyl transferase subunit alpha: ATN00_08645; acetyl-CoA carboxylase carboxyl transferase subunit beta: ATN00_14085; acetyl-CoA carboxylase biotin carboxyl carrier protein: ATN00_19595; acetyl-CoA/propionyl-CoA/long-chain acyl-CoA carboxylase, biotin carboxylase, biotin carboxyl carrier protein: ATN00_15560.
  Acetyl-CoA => alpha-Isopropylmalate. alpha-Isopropylmalate + CoA <=> Acetyl-CoA + 3-Methyl-2-oxobutanoic acid + H2O (R01213, EC 2.3.3.13). Catalysed by 2-isopropylmalate synthase: ATN00_16120.
  Oxaloacetate <=> Phosphoenolpyruvate. ATP + Oxaloacetate <=> ADP + Phosphoenolpyruvate + CO2 (R00341, EC 4.1.1.49). Catalysed by phosphoenolpyruvate carboxykinase (ATP): ATN00_05750, ATN00_15015.
  Phosphoenolpyruvate => Pyruvate. Nucleoside triphosphate + Pyruvate <=> NDP + Phosphoenolpyruvate (R02320, EC 2.7.1.40). Catalysed by pyruvate kinase: ATN00_18270.
  (S)-Malate <=> Fumarate. (S)-Malate <=> Fumarate + H2O (R01082, EC 4.2.1.2). Catalysed by fumarate hydratase, class I: ATN00_06375; fumarate hydratase, class II: ATN00_16400.
  Acetaldehyde <=> Acetate. Acetaldehyde + NAD+ + H2O <=> Acetate + NADH + H+ (R00710, EC 1.2.1.3). Catalysed by aldehyde dehydrogenase (NAD+): ATN00_07585.
  Acetaldehyde <=> Acetate. Acetaldehyde + NADP+ + H2O <=> Acetate + NADPH + H+ (R00711, EC 1.2.1.-). Catalysed by aldehyde dehydrogenase: ATN00_20950.
  Ethanol <=> Acetaldehyde. Ethanol + NAD+ <=> Acetaldehyde + NADH + H+ (R00754, EC 1.1.1.1). Catalysed by S-(hydroxymethyl)glutathione dehydrogenase / alcohol dehydrogenase: ATN00_07670, ATN00_10165, ATN00_21465; alcohol dehydrogenase, propanol-preferring: ATN00_15140, ATN00_20945.
  (R)-S-Lactoylglutathione => (R)-Lactate. (R)-S-Lactoylglutathione + H2O <=> Glutathione + (R)-Lactate (R01736, EC 3.1.2.6). Catalysed by hydroxyacylglutathione hydrolase: ATN00_00445, ATN00_03390.
  (R)-S-Lactoylglutathione <=> Methylglyoxal. (R)-S-Lactoylglutathione <=> Glutathione + Methylglyoxal (R02530, EC 4.4.1.5). Catalysed by lactoylglutathione lyase: ATN00_03395.

## Modules complete in this genome
  Phosphate acetyltransferase-acetate kinase pathway, acetyl-CoA => acetate (M00579)
  CAM (Crassulacean acid metabolism), dark (M00168)
  Pyruvate oxidation, pyruvate => acetyl-CoA (M00307)
  CAM (Crassulacean acid metabolism), light (M00169)
